UMP biosynthesis via de novo pathway in Phytopseudomonas flavescens

Class: Pyrimidine metabolism. Proteins placed by automatic annotation (unreviewed entries).

Sub-pathway: (S)-dihydroorotate from bicarbonate
Step 1 of 3: carbamoyl-phosphate synthase (glutamine-hydrolyzing) (EC 6.3.5.5); glutaminase (EC 3.5.1.2). Genes: carA (FHR27_005193, A0A7Z0BTT0)
  hydrogencarbonate + L-glutamine + 2 ATP + H2O = carbamoyl phosphate + L-glutamate + 2 ADP + phosphate + 2 H(+) [RHEA:18633]
  L-glutamine + H2O = L-glutamate + NH4(+) [RHEA:15889]
Step 1 of 3: carbamoyl-phosphate synthase (glutamine-hydrolyzing) (EC 6.3.5.5); carbamoyl-phosphate synthase (ammonia) (EC 6.3.4.16). Genes: carB (FHR27_005194, A0A7Y9XUR3)
  hydrogencarbonate + L-glutamine + 2 ATP + H2O = carbamoyl phosphate + L-glutamate + 2 ADP + phosphate + 2 H(+) [RHEA:18633]
  hydrogencarbonate + NH4(+) + 2 ATP = carbamoyl phosphate + 2 ADP + phosphate + 2 H(+) [RHEA:18029]
Step 2 of 3: aspartate carbamoyltransferase (EC 2.1.3.2). Genes: pyrB (FHR27_004562, A0A7Z0BQM9)
  carbamoyl phosphate + L-aspartate = N-carbamoyl-L-aspartate + phosphate + H(+) [RHEA:20013]
Step 3 of 3: dihydroorotase (EC 3.5.2.3). Genes: pyrC (FHR27_002691, A0A7Y9XMH3)
  (S)-dihydroorotate + H2O = N-carbamoyl-L-aspartate + H(+) [RHEA:24296]

Sub-pathway: orotate from (S)-dihydroorotate (quinone route)
Step 1 of 1: dihydroorotate dehydrogenase (quinone) (EC 1.3.5.2). Genes: pyrD (FHR27_002058, A0A7Z0BQR4)
  (S)-dihydroorotate + a quinone = orotate + a quinol [RHEA:30187]

Sub-pathway: UMP from orotate
Step 1 of 2: orotate phosphoribosyltransferase (EC 2.4.2.10). Genes: pyrE (FHR27_003962, A0A7Z0BQ38)
  orotidine 5'-phosphate + diphosphate = orotate + 5-phospho-alpha-D-ribose 1-diphosphate [RHEA:10380]
Step 2 of 2: orotidine-5'-phosphate decarboxylase (EC 4.1.1.23). Genes: pyrF (FHR27_001766, A0A7Y9XMT6)
  orotidine 5'-phosphate + H(+) = UMP + CO2 [RHEA:11596]
